daphnetin modification

Organism: Beta vulgaris subsp. vulgaris
Source: SugarbeetCyc enzyme list, placed on PMN pathways by enzyme name (computationally predicted pathway/genome database)

Identifier: PWY-7055
Pathway class: Coumarins Biosynthesis
Linked pathways: daphnetin -> daphnin interconversion
Expected taxonomic range: Spermatophyta
Expected taxonomic range: Spermatophyta
References: PMID 18487633, 12480941, 10403826

Summary (from the reference record of this pathway):
Simple hydroxylated and methoxylated coumarins are widely distributed in plants as well as in microorganisms and animals. Contrary to that the more complex coumarins (e.g. bicoumarins) are often highly specific for certain plant families with only limited knowledge about their metabolic scope or physiological functions. Among the estimated 1000 natural occurring coumarins so far only a minority could be linked to metabolic activities in plants such as growth and development processes, or acting as peroxyl radical scavengers [PMID 12480941] and defense agents. Daphnetin (7,8-dihydroxycoumarin), the aglycone of daphnin, has been first isolated and characterized in Hydrangea macrophylla and later on shown to be present in other plant families as well (e.g. ). Daphnetin has been reported to undergo a variety of metabolic modifications. Besides position specific glycosylation in ring position 3 ([PMID 18487633]), 4 (), 7 () and 8 ( () daphnetin was also the exclusive substrate for a O-methyltransferase forming 7-hydroxy-8-methoxycoumarin (hydrangetin) ([PMID 12480941]). Interestingly, daphnetin had also been reported as a protein kinase inhibitor ([PMID 10403826]). The fact that its methoxylation modulated the kinase inhibition and as a result influenced cold acclimation and photosystem II excitation pressure in rye ([PMID 12480941]) has been discussed as a hormone-like signaling event () which has not been reported for coumarins before.

Reaction steps:
1. daphnetin + D-glucopyranose => daphnetin-8-glucoside + H2O (EC 2.4.1.-; RXN-13454)
   no enzyme is linked to this step in the database
2. UDP-α-D-glucose + daphnetin => UDP + 4-O- β -D-glucosyl-daphnetin + H+ (EC 2.4.1.126; RXN-13450)
   no enzyme is linked to this step in the database
3. S-adenosyl-L-methionine + daphnetin => S-adenosyl-L-homocysteine + 7-hydroxy-8-methoxycoumarin + H+ (EC 2.1.1.-; RXN-13448)
   no enzyme is linked to this step in the database
4. UDP-α-D-glucose + daphnetin => UDP + 3-O-β-D-glucosyl-daphnetin + H+ (EC 2.4.1.91; RXN-13452)
   enzyme: daphnetin 3-O-glucosyltransferase, encoded by BV6_138360_RRRH, BV6_138370_EGHX, BV6_138380_KJQF, BV6_138390_AIJQ, BV6_141320_GKUX

Genes (5): BV6_138360_RRRH, BV6_138370_EGHX, BV6_138380_KJQF, BV6_138390_AIJQ, BV6_141320_GKUX
